Pyruvate oxidation in Phocaeicola salanitronis DSM 18170

Genome GCF_000190575.1 (Bacteroidota); 4 of 10 orthologous groups present.

- PorA, Pyruvate:ferredoxin oxidoreductase or related 2-oxoacid:ferredoxin oxidoreductase, alpha subunit (COG0674; EC 1.2.7.1): BACSA_RS00690 (WP_013616206.1, 359 aa), BACSA_RS00885 (WP_013616246.1, 1185 aa), BACSA_RS12550 (WP_013618462.1, 617 aa)
- PorB, Pyruvate:ferredoxin oxidoreductase or related 2-oxoacid:ferredoxin oxidoreductase, beta subunit (COG1013; EC 1.2.7.1): BACSA_RS00685 (WP_013616204.1, 255 aa), BACSA_RS00885 (WP_013616246.1, 1185 aa), BACSA_RS12545 (WP_013618461.1, 336 aa)
- PorG, Pyruvate:ferredoxin oxidoreductase or related 2-oxoacid:ferredoxin oxidoreductase, gamma subunit (COG1014; EC 1.2.7.1): BACSA_RS00680 (WP_013616203.1, 181 aa), BACSA_RS00885 (WP_013616246.1, 1185 aa), BACSA_RS04565 (WP_013616946.1, 195 aa), BACSA_RS12550 (WP_013618462.1, 617 aa)
- PflD, Pyruvate-formate lyase (COG1882; EC 2.3.1.54): BACSA_RS01205 (WP_041584156.1, 738 aa)
Not found in this genome: AcoB (COG0022), AceF (COG0508), AcoA (COG1071), PorD (COG1144), AceE (COG2609), PDC1 (COG3961)
